phaeogem Pleurocladia lacustris: vitamin K-epoxide cycle
Organism: Pleurocladia lacustris
4 reactions and 5 genes.

reaction | equation | compartment | EC | gene rule | PMID
2-Methyl-3-phytyl-1,4-naphthoquinone:oxidized-dithiothreitol | vitamin K 2,3-epoxide + a protein with reduced L-cysteine residues -> phylloquinone + H2O + a protein with a disulfide bond | cytosol | - | P_lacustris_contig17_4402_1 | -
NAD(P)H dehydrogenase (quinone) | NAD(P)H + phylloquinone + H+ -> NAD(P)+ + phylloquinol | cytosol | - | (P_lacustris_contig206_5984_1) or (P_lacustris_contig2195_6465_1) or (P_lacustris_contig710_13737_1) | -
gamma-glutamyl carboxylase | CO2 + a [protein]-α-L-glutamate + phylloquinol + dioxygen -> a [protein] 4-carboxy-L-glutamate + vitamin K 2,3-epoxide + H+ + H2O | cytosol | - | P_lacustris_contig167_4250_1 | -
RXN-19672 | phylloquinone + a protein with reduced L-cysteine residues -> phylloquinol + a protein with a disulfide bond | cytosol | - | P_lacustris_contig17_4402_1 | -